MapMan bin: Cellular respiration > oxidative phosphorylation > NADH dehydrogenase complex
Species: Actinidia chinensis
Database: MapMan bin assignment (PLAZA 5.0)
Identifier: 2.4.1
Parent bin: Cellular respiration > oxidative phosphorylation
Child terms with annotated genes: Cellular respiration > oxidative phosphorylation > NADH dehydrogenase complex > module N (electron input) (5); Cellular respiration > oxidative phosphorylation > NADH dehydrogenase complex > module Q (electron output) (5); Cellular respiration > oxidative phosphorylation > NADH dehydrogenase complex > module P (proton translocation) (1); Cellular respiration > oxidative phosphorylation > NADH dehydrogenase complex > non-core modules (47); Cellular respiration > oxidative phosphorylation > NADH dehydrogenase complex > assembly (1)

Cellular respiration > oxidative phosphorylation > NADH dehydrogenase complex > module N (electron input) (5):
- Actinidia08082
- Actinidia09093
- Actinidia09668
- Actinidia19981
- Actinidia35722

Cellular respiration > oxidative phosphorylation > NADH dehydrogenase complex > module Q (electron output) (5):
- Actinidia34872
- Actinidia27895
- Actinidia17816
- Actinidia01197
- Actinidia14706

Cellular respiration > oxidative phosphorylation > NADH dehydrogenase complex > module P (proton translocation) (1):
- Actinidia34878

Cellular respiration > oxidative phosphorylation > NADH dehydrogenase complex > non-core modules (47):
Actinidia00062, Actinidia00094, Actinidia00143, Actinidia02116, Actinidia02246, Actinidia03142, Actinidia05033, Actinidia05198, Actinidia07973, Actinidia08072, Actinidia08590, Actinidia08884, Actinidia09509, Actinidia10204, Actinidia11730, Actinidia14133, Actinidia15484, Actinidia17033, Actinidia17587, Actinidia18703, Actinidia18705, Actinidia19195, Actinidia19936, Actinidia23110, Actinidia23443,
Actinidia23703, Actinidia24346, Actinidia25089, Actinidia26253, Actinidia30649, Actinidia31844, Actinidia32220, Actinidia32378, Actinidia32868, Actinidia34103, Actinidia34306, Actinidia34533, Actinidia34769, Actinidia35087, Actinidia35468, Actinidia35630, Actinidia35938, Actinidia36820, Actinidia38519, Actinidia38568, Actinidia38920, Actinidia40204

Cellular respiration > oxidative phosphorylation > NADH dehydrogenase complex > assembly (1):
Actinidia29765
